Organism: Yoonia ponticola. Proteins placed by automatic annotation (unreviewed entries).

Member: UDP-glucose 4-epimerase (EC 5.1.3.2). Genes: FHS72_003566 (A0A7W9BNT5), FHS72_003259 (A0A7W9BP43)
  UDP-alpha-D-glucose = UDP-alpha-D-galactose [RHEA:22168]

Pathway: galactose metabolism (carbohydrate metabolism) in Yoonia ponticola.
